# Predicted complex CX3CL1-SGMS2
Organism: Homo sapiens
Complex Portal accession: CPX-10898

Components:
- CX3CL1 (Fractalkine, UniProt P78423)
- SGMS2 (Phosphatidylcholine:ceramide cholinephosphotransferase 2, UniProt Q8NHU3)

hu.MAP: huMAP3_04640.1
Evidence: machine learning method evidence used in automatic assertion (ECO:0008004)